Organism: Ramlibacter agri. Proteins placed by automatic annotation (unreviewed entries).

Other members. Genes: uraD (HHL11_07735, A0A848GYH7)

Pathway: urate degradation (purine metabolism) in Ramlibacter agri.
